Organism: Micromonas commoda
Source: MapMan bin assignment (PLAZA 5.0)

Genes assigned to this bin (1):
- MCO08G210

MapMan bin: Coenzyme metabolism > iron-sulfur cluster assembly machinery > mitochondrial ISC system > assembly phase > adrenodoxin
Identifier: 7.11.2.1.5
Parent bin: Coenzyme metabolism > iron-sulfur cluster assembly machinery > mitochondrial ISC system > assembly phase
